# Protein translocation > chloroplast > inner envelope TIC translocation system > redox regulon complex > component Tic32

Organism: Oryza sativa ssp. japonica
Source: MapMan bin assignment (PLAZA 5.0)

Genes assigned to this bin (1):
- LOC4347912 (short-chain dehydrogenase TIC 32, chloroplastic)

Identifier: 23.1.3.5.1
Parent bin: Protein translocation > chloroplast > inner envelope TIC translocation system > redox regulon complex
